MapMan bin: Protein biosynthesis > organelle machinery > mitochondrial ribosome biogenesis > large ribosomal subunit proteome > component bL21m
Species: Spirodela polyrhiza
Database: MapMan bin assignment (MapMan store resource 545)
Identifier: 17.6.1.2.19
Parent bin: Protein biosynthesis > organelle machinery > mitochondrial ribosome biogenesis > large ribosomal subunit proteome

Genes assigned to this bin (1):
- spipo14g0028500
